Ethanolamine degradation in Lysinibacillus macroides

Class: Amine and polyamine degradation. Proteins placed by automatic annotation (unreviewed entries).

Member: ethanolamine ammonia-lyase (EC 4.3.1.7). Genes: eutB (ADM90_16685, A0A0M9DHZ0), eutC (ADM90_16680, A0A0N0UW94)
  ethanolamine = acetaldehyde + NH4(+) [RHEA:15313]
